Styrene degradation - Domibacillus sp. DTU_2020_1001157_1_SI_ALB_TIR_016
KEGG pathway dom00643
Organism: Domibacillus sp. DTU_2020_1001157_1_SI_ALB_TIR_016 (Prokaryotes > Bacteria > Bacilli > Domibacillus)
The steps and any description are KEGG's general ones. This genome's genes are matched to them by orthology.
Class: Metabolism > Xenobiotics biodegradation and metabolism

Reactions:
* Homogentisate => 4-Maleylacetoacetate. Homogentisate + Oxygen <=> 4-Maleylacetoacetate (R02519, EC 1.13.11.5). Catalysed by homogentisate 1,2-dioxygenase: RRU94_00905.
* 4-Fumarylacetoacetate => Fumarate + Acetoacetate. Acetoacetate + Fumarate <=> 4-Fumarylacetoacetate + H2O (R01364, EC 3.7.1.2). Catalysed by fumarylacetoacetase: fahA (RRU94_00900).
* Lactoyl-CoA => (S)-Lactate. Lactoyl-CoA + Acetate <=> (S)-Lactate + Acetyl-CoA (R05508, EC 2.8.3.1). Catalysed by propionate CoA-transferase: RRU94_18850.
* Acrylamide => Acrylic acid. Acrylic acid + Ammonia <=> Acrylamide + H2O (R05551, EC 3.5.1.4). Catalysed by amidase: RRU94_00305, RRU94_22395.
* 3-Vinylcatechol => 2-Hydroxy-6-oxoocta-2,4,7-trienoate. 3-Vinylcatechol + Oxygen <=> 2-Hydroxy-6-oxoocta-2,4,7-trienoate (R05404, EC 1.13.11.2). Catalysed by catechol 2,3-dioxygenase: RRU94_11655.
* 2-Phenylacetamide => Phenylacetic acid. 2-Phenylacetamide + H2O <=> Phenylacetic acid + Ammonia (R02540, EC 3.5.1.4). Catalysed by amidase: RRU94_00305, RRU94_22395.
* Phenylacetonitrile => Phenylacetic acid. Phenylacetonitrile + 2 H2O <=> Phenylacetic acid + Ammonia (R07855, EC 3.5.5.1). Catalysed by nitrilase: RRU94_03300.
